A KEGG organism pathway
Organism: Bradyrhizobium amphicarpaeae (Prokaryotes > Bacteria > Alphaproteobacteria > Bradyrhizobium)
Genes are placed on KEGG's reference pathway by orthology. The organism may not use every step.

[Reaction sequence 1]
1. D-Glucose 1-phosphate => ADP-glucose. ATP + D-Glucose 1-phosphate <=> Diphosphate + ADP-glucose (R00948, EC 2.7.7.27). Catalysed by glucose-1-phosphate adenylyltransferase: glgC (CIT40_24130).
2. ADP-glucose => Amylose. ADP-glucose + Amylose <=> ADP + Amylose (R02421, EC 2.4.1.21). Catalysed by starch synthase: glgA (CIT40_08390), glgA (CIT40_13060), glgA (CIT40_24135).
3. Amylose <=> Starch (R02110, EC 2.4.1.18). Catalysed by 1,4-alpha-glucan branching enzyme: glgB (CIT40_25675).
4. Starch => Maltodextrin. Starch + n H2O <=> (n+1) Maltodextrin (R11261, EC 3.2.1.68). Catalysed by isoamylase: glgX (CIT40_13045), glgX (CIT40_25680).
5. Maltodextrin <=> 1-alpha-D-[(1->4)-alpha-D-Glucosyl](n-1)-alpha-D-glucopyranoside (R01824, EC 5.4.99.15). Catalysed by (1->4)-alpha-D-glucan 1-alpha-D-glucosylmutase: treY (CIT40_25690).
6. 1-alpha-D-[(1->4)-alpha-D-Glucosyl](n-1)-alpha-D-glucopyranoside => alpha,alpha-Trehalose. 1-alpha-D-[(1->4)-alpha-D-Glucosyl](n-1)-alpha-D-glucopyranoside + H2O <=> alpha,alpha-Trehalose + Maltodextrin (R11256, EC 3.2.1.141). Catalysed by maltooligosyltrehalose trehalohydrolase: treZ (CIT40_13065), treZ (CIT40_25685).

[Reaction sequence 2]
1. Starch => D-Glucose 1-phosphate. Starch + Orthophosphate <=> Amylose + D-Glucose 1-phosphate (R02111, EC 2.4.1.1). Catalysed by glycogen phosphorylase: CIT40_02130; 4-alpha-glucanotransferase: malQ (CIT40_25660).
2. D-Glucose 1-phosphate <=> D-Glucose 6-phosphate (R08639, EC 5.4.2.2). Catalysed by phosphoglucomutase: pgm (CIT40_06445); phosphomannomutase / phosphoglucomutase: CIT40_29635.

[Further reactions]
- D-Glucose 1-phosphate => UDP-glucose. UTP + D-Glucose 1-phosphate <=> Diphosphate + UDP-glucose (R00289, EC 2.7.7.9). Catalysed by UTP--glucose-1-phosphate uridylyltransferase: CIT40_27590.
- D-Glucose 1-phosphate => CDP-glucose. CTP + D-Glucose 1-phosphate <=> Diphosphate + CDP-glucose (R00956, EC 2.7.7.33). Catalysed by glucose-1-phosphate cytidylyltransferase: rfbF (CIT40_22010).
- D-Glucose => D-Glucose 6-phosphate. ATP + D-Glucose <=> ADP + D-Glucose 6-phosphate (R00299, EC 2.7.1.2). Catalysed by glucokinase: glk (CIT40_15505).
- D-Glucose 6-phosphate <=> D-Fructose 6-phosphate (R00771, EC 5.3.1.9). Catalysed by transaldolase / glucose-6-phosphate isomerase: CIT40_25625.
- UDP-glucose + D-Glucose 6-phosphate => alpha,alpha'-Trehalose 6-phosphate. UDP-glucose + alpha-D-Glucose 6-phosphate <=> UDP + alpha,alpha'-Trehalose 6-phosphate (R02737, EC 2.4.1.15). Catalysed by trehalose 6-phosphate synthase: CIT40_00770, CIT40_15665.
- alpha,alpha'-Trehalose 6-phosphate => alpha,alpha-Trehalose. alpha,alpha'-Trehalose 6-phosphate + H2O <=> alpha,alpha-Trehalose + Orthophosphate (R02778, EC 3.1.3.12). Catalysed by trehalose 6-phosphate phosphatase: otsB (CIT40_00765).
- alpha-Maltose 1-phosphate => Amylose. alpha-Maltose 1-phosphate + Amylose(n) <=> Orthophosphate + Amylose(n+2) (R09994, EC 2.4.99.16). Catalysed by starch synthase (maltosyl-transferring): CIT40_25665.
- Cellobiose => D-Glucose. Cellobiose + H2O <=> 2 D-Glucose (R00306, EC 3.2.1.21). Catalysed by beta-glucosidase: CIT40_23075.
- Cellulose => Cellodextrin. Cellulose + H2O <=> Cellulose + Cellodextrin (R11307, EC 3.2.1.4). Catalysed by endoglucanase: CIT40_06140, CIT40_29360.
- Cellodextrin => Cellobiose + D-Glucose. Cellodextrin + (n-2) H2O <=> (n-2) D-Glucose + Cellobiose (R02887, EC 3.2.1.21). Catalysed by beta-glucosidase: CIT40_23075.
- Cellodextrin <=> Cellobiose (R11308, EC 3.2.1.4). Catalysed by endoglucanase: CIT40_06140, CIT40_29360.
- Starch <=> Dextrin + Maltose (R02112, EC 3.2.1.1). Catalysed by maltose alpha-D-glucosyltransferase / alpha-amylase: treS (CIT40_25670), CIT40_31005.
- Maltose => D-Glucose. Maltose + H2O <=> 2 D-Glucose (R00028, EC 3.2.1.20). Catalysed by alpha-glucosidase: CIT40_31010.
- Maltose <=> alpha,alpha-Trehalose (R01557, EC 5.4.99.16). Catalysed by maltose alpha-D-glucosyltransferase / alpha-amylase: treS, CIT40_31005.
- Maltose => D-Glucose + Amylose. Amylose + n D-Glucose <=> n Maltose (R05196, EC 2.4.1.25). Catalysed by 4-alpha-glucanotransferase: malQ.
- Maltodextrin => Maltose. Maltodextrin + H2O <=> Maltose (R11262, EC 3.2.1.1). Catalysed by maltose alpha-D-glucosyltransferase / alpha-amylase: treS, CIT40_31005.
- Sucrose => D-Glucose + D-Fructose. Sucrose + H2O <=> D-Fructose + D-Glucose (R00801, EC 3.2.1.20). Catalysed by alpha-glucosidase: CIT40_31010.
- D-Fructose => D-Fructose 6-phosphate. ATP + D-Fructose <=> ADP + D-Fructose 6-phosphate (R00760, EC 2.7.1.4). Catalysed by fructokinase: CIT40_10640.
- beta-D-Glucoside => D-Glucose. beta-D-Glucoside + H2O <=> D-Glucose + ROH (R03527, EC 3.2.1.21). Catalysed by beta-glucosidase: CIT40_23075.

[Compounds on the reference map, across all species]
UDP-glucose; D-Glucose; D-Fructose 6-phosphate; Sucrose; D-Glucose 6-phosphate; D-Fructose; D-Glucose 1-phosphate; Cellobiose; Maltose; Isomaltose; Starch; Dextran; GDP-glucose; ADP-glucose; CDP-glucose; beta-D-Glucose 1-phosphate; alpha,alpha'-Trehalose 6-phosphate; Amylose; Dextrin; Cellulose; beta-D-Glucoside; 1,3-beta-D-Glucan; Cyclomaltodextrin; alpha,alpha-Trehalose; alpha-D-Glucose 1,6-bisphosphate; Levanbiose; Cellodextrin; Maltodextrin; Sucrose 6'-phosphate; Maltose 6'-phosphate; (2,1-beta-D-Fructosyl)n; 6-Phospho-beta-D-glucosyl-(1,4)-D-glucose; 3-Ketosucrose; Levan; 1-alpha-D-[(1->4)-alpha-D-Glucosyl](n-1)-alpha-D-glucopyranoside; Sucrose 6-phosphate; alpha-Maltose 1-phosphate

This pathway is Starch and sucrose metabolism - Bradyrhizobium amphicarpaeae.
KEGG pathway brq00500
Class: Metabolism > Carbohydrate metabolism

[Modules complete in this genome]
- Trehalose biosynthesis, D-glucose-1P => trehalose (M00565)
- Glycogen biosynthesis, glucose-1P => glycogen/starch (M00854)

[Related pathways]
- Glycolysis / Gluconeogenesis; Mycolic acid biosynthesis; Amino sugar and nucleotide sugar metabolism
